Ubiquinone biosynthesis in Ornithobacterium rhinotracheale DSM 15997

Genome GCF_000265465.1 (Bacteroidota); 2 of 9 orthologous groups present.

- UbiA, 4-hydroxybenzoate polyprenyltransferase (COG0382; EC 2.5.1.39): ORNRH_RS04985 (WP_014790818.1, 302 aa)
- UbiG, 2-polyprenyl-6-hydroxyphenol methylase (COG2227; EC 2.1.1.222): ORNRH_RS04640 (WP_243925414.1, 279 aa)
Not found in this genome: UbiC (COG3161), UbiD (COG0043), UbiX (COG0163), UbiH (COG0654), AarF (COG0661), COQ7 (COG2941), COQ4 (COG5031)
